A KEGG organism pathway
Organism: Paenibacillus polygoni (Prokaryotes > Bacteria > Bacilli > Paenibacillus)
Genes are placed on KEGG's reference pathway by orthology. The organism may not use every step.

[Reactions]
- L-Glutamate => gamma-L-Glutamyl-L-cysteine. ATP + L-Glutamate + L-Cysteine <=> ADP + Orthophosphate + gamma-L-Glutamyl-L-cysteine (R00894, EC 6.3.2.2). Catalysed by glutamate---cysteine ligase / glutathione synthase: gshAB (QPK24_13575).
- gamma-L-Glutamyl-L-cysteine => Glutathione. ATP + gamma-L-Glutamyl-L-cysteine + Glycine <=> ADP + Orthophosphate + Glutathione (R00497, EC 6.3.2.3). Catalysed by glutamate---cysteine ligase / glutathione synthase: gshAB.
- Glutathione => Glutathione disulfide. Hydrogen peroxide + 2 Glutathione <=> Glutathione disulfide + 2 H2O (R00274, EC 1.11.1.9). Catalysed by glutathione peroxidase: QPK24_05465, QPK24_22135.
- Glutathione => Cys-Gly + L-Glutamate. Glutathione + H2O <=> Cys-Gly + L-Glutamate (R00494, EC 3.4.19.13). Catalysed by gamma-glutamyltranspeptidase / glutathione hydrolase: ggt (QPK24_12800), ggt (QPK24_15040).
- Cys-Gly => Glycine + L-Cysteine. Cys-Gly + H2O <=> L-Cysteine + Glycine (R00899, EC 3.4.11.1). Catalysed by leucyl aminopeptidase: QPK24_07090.
- Glutathione + L-Amino acid => (5-L-Glutamyl)-L-amino acid + Cys-Gly. Glutathione + L-Amino acid <=> Cys-Gly + (5-L-Glutamyl)-L-amino acid (R01262, EC 2.3.2.2). Catalysed by gamma-glutamyltranspeptidase / glutathione hydrolase: ggt.
- R-S-Glutathione => R-S-Cysteinylglycine + L-Glutamate. R-S-Glutathione + H2O <=> R-S-Cysteinylglycine + L-Glutamate (R03916, EC 2.3.2.2). Catalysed by gamma-glutamyltranspeptidase / glutathione hydrolase: ggt.
- R-S-Cysteinylglycine => S-Substituted L-cysteine + Glycine. R-S-Cysteinylglycine + H2O <=> S-Substituted L-cysteine + Glycine (R04951, EC 3.4.11.1). Catalysed by leucyl aminopeptidase: QPK24_07090.
- NADP+ => NADPH. Isocitrate + NADP+ <=> 2-Oxoglutarate + CO2 + NADPH + H+ (R00267, EC 1.1.1.42). Catalysed by isocitrate dehydrogenase: icd (QPK24_07670).
- NADP+ => NADPH. 6-Phospho-D-gluconate + NADP+ <=> D-Ribulose 5-phosphate + CO2 + NADPH + H+ (R01528, EC 1.1.1.44). Catalysed by 6-phosphogluconate dehydrogenase: gndA (QPK24_17470), gnd (QPK24_20155).
- NADP+ => NADPH. beta-D-Glucose 6-phosphate + NADP+ <=> D-Glucono-1,5-lactone 6-phosphate + NADPH + H+ (R02736, EC 1.1.1.363, 1.1.1.49). Catalysed by glucose-6-phosphate 1-dehydrogenase: zwf (QPK24_14430), zwf (QPK24_20160), zwf (QPK24_20200).
- Putrescine => Spermidine. S-Adenosylmethioninamine + Putrescine <=> 5'-Methylthioadenosine + Spermidine (R01920, EC 2.5.1.16). Catalysed by spermidine synthase: speE (QPK24_00560), QPK24_14345.
- Cadaverine => Aminopropylcadaverine. S-Adenosylmethioninamine + Cadaverine <=> 5'-Methylthioadenosine + Aminopropylcadaverine (R08359, EC 2.5.1.16). Catalysed by spermidine synthase: speE, QPK24_14345.

This pathway is Glutathione metabolism - Paenibacillus polygoni.
KEGG pathway ppog00480
Class: Metabolism > Metabolism of other amino acids
